Gluconeogenesis in Syntrophus gentianae

Class: Carbohydrate biosynthesis. Proteins placed by automatic annotation (unreviewed entries).

Member: fructose-bisphosphatase (EC 3.1.3.11); fructose-bisphosphate aldolase (EC 4.1.2.13). Genes: fbp (SAMN04489760_12141, A0A1H7ZC72)
  beta-D-fructose 1,6-bisphosphate + H2O = beta-D-fructose 6-phosphate + phosphate [RHEA:11064]
  beta-D-fructose 1,6-bisphosphate = D-glyceraldehyde 3-phosphate + dihydroxyacetone phosphate [RHEA:14729]
Member: pyruvate, water dikinase (EC 2.7.9.2). Genes: SAMN04489760_104116 (A0A1H7VPX1), SAMN04489760_11010 (A0A1H7XAQ7)
  pyruvate + ATP + H2O = phosphoenolpyruvate + AMP + phosphate + 2 H(+) [RHEA:11364]
Member: glucose-6-phosphate isomerase (EC 5.3.1.9). Genes: pgi (SAMN04489760_10527, A0A1H7VXA4)
  alpha-D-glucose 6-phosphate = beta-D-fructose 6-phosphate [RHEA:11816]
Member: triose-phosphate isomerase (EC 5.3.1.1). Genes: tpiA (SAMN04489760_14411, A0A1H8B2Z6)
  D-glyceraldehyde 3-phosphate = dihydroxyacetone phosphate [RHEA:18585]
